L-methionine biosynthesis via de novo pathway in Penicillium coprophilum

Class: Amino-acid biosynthesis. Proteins placed by automatic annotation (unreviewed entries).

Sub-pathway: L-homoserine from L-aspartate
Step 3 of 3: homoserine dehydrogenase (EC 1.1.1.3). Genes: PENCOP_c005G04445 (A0A1V6UR21)
  L-homoserine + NADP(+) = L-aspartate 4-semialdehyde + NADPH + H(+) [RHEA:15761]

Not placed at a step:
Other members. Genes: PENCOP_c012G05838 (A0A1V6UCS2)
